MapMan bin: Secondary metabolism > terpenoids > carotenoid biosynthesis
Species: Eragrostis curvula
Database: MapMan bin assignment (PLAZA 5.0)
Identifier: 9.1.6
Parent bin: Secondary metabolism > terpenoids
Child terms with annotated genes: Secondary metabolism > terpenoids > carotenoid biosynthesis > carotenes (8); Secondary metabolism > terpenoids > carotenoid biosynthesis > xanthophylls (11); Secondary metabolism > terpenoids > carotenoid biosynthesis > apocarotenoids (5)

Secondary metabolism > terpenoids > carotenoid biosynthesis > carotenes (8):
EJB05_27378, EJB05_43919, EJB05_07798, EJB05_00197, EJB05_40881, EJB05_57932, EJB05_16060, EJB05_14872

Secondary metabolism > terpenoids > carotenoid biosynthesis > xanthophylls (11):
EJB05_37339, EJB05_31777, EJB05_08194, EJB05_37777, EJB05_19194, EJB05_37366, EJB05_39610, EJB05_23504, EJB05_23871, EJB05_24539, EJB05_54897

Secondary metabolism > terpenoids > carotenoid biosynthesis > apocarotenoids (5):
EJB05_42597, EJB05_00036, EJB05_46070, EJB05_24758, EJB05_13963
